# ABC transporters - Mesoplasma tabanidae
KEGG pathway mtab02010
Organism: Mesoplasma tabanidae (Prokaryotes > Bacteria > Mycoplasmatota > Mesoplasma)
Genes are placed on KEGG's reference pathway by orthology. The organism may not use every step.
Class: Environmental Information Processing > Membrane transport

Interactions and regulation (reference wiring, genes placed by orthology):
Key: -> activation, -| inhibition, => induced expression, =| repressed expression, --- binding, -+- dissociation, ..> indirect effect, -/- lost interaction, ... state change.
Orthophosphate is linked to the complex of pstB + pstA + pstS (relation type not given)
Spermidine/Putrescine is linked to the complex of potA + potB + potC (relation type not given)
Maltose/Maltodextrin is linked to ugpC (relation type not given)
Galactose oligosaccharide/Cyclomaltodextrin/Maltodextrin is linked to ugpC (relation type not given)
Melibiose/Raffinose/Isomaltotriose is linked to ugpC (relation type not given)
Mannitol/D-Sorbitol is linked to ugpC (relation type not given)
Sucrose/Maltose/alpha,alpha-Trehalose is linked to ugpC (relation type not given)
Oligopeptide is linked to the complex of oppF + oppD + oppC + oppB + oppA (relation type not given)
Cellobiose is linked to ugpC (relation type not given)
alpha-1,5-L-Arabinobiose/alpha-1,5-L-Arabinotriose/alpha-1,5-L-Arabinotetraose is linked to ugpC (relation type not given)
Chitobiose is linked to ugpC (relation type not given)
D-Glucose/D-Mannose is linked to ugpC (relation type not given)
Adenosine/Inosine/Uridine is linked to the complex of MTABA_v1c07180 [nupC] + MTABA_v1c07200 [nupA] (relation type not given)
Biotin is linked to the complex of cbiQ + cbiO (relation type not given)

Genes:
pstB (MTABA_v1c02460): phosphate transport system ATP-binding protein [K02036; EC 7.3.2.1]
pstA (MTABA_v1c02450): phosphate transport system permease protein [K02037, K02038]
pstS (MTABA_v1c02440): phosphate transport system substrate-binding protein [K02040]
ugpC (MTABA_v1c00230): multiple sugar transport system ATP-binding protein [K10112; EC 7.5.2.-]
oppF (MTABA_v1c01030): oligopeptide transport system ATP-binding protein [K10823]
potC (MTABA_v1c05550): spermidine/putrescine transport system permease protein [K11070]
potB (MTABA_v1c05560): spermidine/putrescine transport system permease protein [K11071]
potA (MTABA_v1c05570): spermidine/putrescine transport system ATP-binding protein [K11072; EC 7.6.2.11]
oppA (MTABA_v1c01040): oligopeptide transport system substrate-binding protein [K15580]
oppB (MTABA_v1c01000): oligopeptide transport system permease protein [K15581]
oppC (MTABA_v1c01010): oligopeptide transport system permease protein [K15582]
oppD (MTABA_v1c01020): oligopeptide transport system ATP-binding protein [K15583]
cbiQ (MTABA_v1c01600): energy-coupling factor transport system permease protein [K16785]
cbiO (MTABA_v1c01580): energy-coupling factor transport system ATP-binding protein [K16786; EC 7.-.-.-]
cbiO (MTABA_v1c01590): energy-coupling factor transport system ATP-binding protein [K16787; EC 7.-.-.-]
MTABA_v1c07180: ribose/galactose ABC transporter permease [K23536]
MTABA_v1c07200: ribose/galactose ABC transporter ATP-binding protein [K23537]
